# Fructose and mannose metabolism - Crocosphaera subtropica
KEGG pathway cyt00051
Organism: Crocosphaera subtropica (Prokaryotes > Bacteria > Cyanobacteriota > Crocosphaera)
Derived from the reference map by orthology, which does not show that the pathway is active here.
Class: Metabolism > Carbohydrate metabolism

GDP-Man biosynthesis, Fru-6P => GDP-Man (module M01000, complete in this genome):
1) D-Fructose 6-phosphate <=> D-Mannose 6-phosphate. D-Mannose 6-phosphate <=> D-Fructose 6-phosphate (R00772, EC 5.3.1.8). Catalysed by mannose-6-phosphate isomerase: manA1 (cce_2771), manA2 (cce_4404).
2) D-Mannose 6-phosphate <=> D-Mannose 1-phosphate (R01818, EC 5.4.2.8). Catalysed by mannose-1-phosphate guanylyltransferase / phosphomannomutase: cce_2061.
3) D-Mannose 1-phosphate => GDP-mannose. GTP + D-Mannose 1-phosphate <=> Diphosphate + GDP-mannose (R00885, EC 2.7.7.13). Catalysed by mannose-1-phosphate guanylyltransferase: manC (cce_2253); mannose-1-phosphate guanylyltransferase / phosphomannomutase: cce_2061.

GDP-L-Fuc biosynthesis, GDP-Man => GDP-L-Fuc (module M01016, complete in this genome):
1) GDP-mannose => GDP-4-dehydro-6-deoxy-D-mannose. GDP-mannose <=> GDP-4-dehydro-6-deoxy-D-mannose + H2O (R00888, EC 4.2.1.47). Catalysed by GDPmannose 4,6-dehydratase: gmd (cce_3233), cce_3335.
2) GDP-4-dehydro-6-deoxy-D-mannose => GDP-L-fucose. GDP-L-fucose + NADP+ <=> GDP-4-dehydro-6-deoxy-D-mannose + NADPH + H+ (R05692, EC 1.1.1.271). Catalysed by GDP-L-fucose synthase: cce_3232.

Further reactions:
  D-Fructose => D-Fructose 6-phosphate. ATP + D-Fructose <=> ADP + D-Fructose 6-phosphate (R00760, EC 2.7.1.4). Catalysed by fructokinase: cscK (cce_4168).
  D-Fructose 6-phosphate => D-Fructose 1,6-bisphosphate. ATP + D-Fructose 6-phosphate <=> ADP + D-Fructose 1,6-bisphosphate (R00756, EC 2.7.1.11). Catalysed by ATP-dependent phosphofructokinase / diphosphate-dependent phosphofructokinase: pfkA1 (cce_0669), pfkA2 (cce_3253).
  D-Fructose 1,6-bisphosphate => D-Fructose 6-phosphate. D-Fructose 1,6-bisphosphate + H2O <=> D-Fructose 6-phosphate + Orthophosphate (R00762, EC 3.1.3.11). Catalysed by fructose-1,6-bisphosphatase I: cce_4758; fructose-1,6-bisphosphatase II / sedoheptulose-1,7-bisphosphatase: glpX (cce_3974).
  D-Fructose 6-phosphate <=> D-Fructose 1,6-bisphosphate. Diphosphate + D-Fructose 6-phosphate <=> Orthophosphate + D-Fructose 1,6-bisphosphate (R00764, EC 2.7.1.90). Catalysed by ATP-dependent phosphofructokinase / diphosphate-dependent phosphofructokinase: pfkA1, pfkA2.
  D-Fructose 1,6-bisphosphate <=> D-Glyceraldehyde 3-phosphate. D-Fructose 1,6-bisphosphate <=> Glycerone phosphate + D-Glyceraldehyde 3-phosphate (R01068, EC 4.1.2.13). Catalysed by fructose-bisphosphate aldolase, class II: cce_1357; fructose-bisphosphate aldolase, class I: fda (cce_4254).
  D-Glyceraldehyde 3-phosphate <=> Glycerone phosphate (R01015, EC 5.3.1.1). Catalysed by triosephosphate isomerase (TIM): tpi (cce_4304).
  D-Fructose 1-phosphate <=> Glycerone phosphate + D-Glyceraldehyde (R02568, EC 4.1.2.13). Catalysed by fructose-bisphosphate aldolase, class II: cce_1357; fructose-bisphosphate aldolase, class I: fda.

Modules complete in this genome:
  GDP-L-Fuc biosynthesis, GDP-Man => GDP-L-Fuc (M01016)
  GDP-Man biosynthesis, Fru-6P => GDP-Man (M01000)
